Thiamine diphosphate biosynthesis in Streptomyces parvus

Class: Cofactor biosynthesis. Proteins placed by automatic annotation (unreviewed entries).

Sub-pathway: 4-amino-2-methyl-5-diphosphomethylpyrimidine from 5-amino-1-(5-phospho-D-ribosyl)imidazole
Step 2 of 3: hydroxymethylpyrimidine kinase (EC 2.7.1.49); phosphooxymethylpyrimidine kinase (EC 2.7.4.7). Genes: thiD (FY004_10055, A0A5D4JHR2)
  4-amino-5-hydroxymethyl-2-methylpyrimidine + ATP = 4-amino-2-methyl-5-(phosphooxymethyl)pyrimidine + ADP + H(+) [RHEA:23096]
  4-amino-2-methyl-5-(phosphooxymethyl)pyrimidine + ATP = 4-amino-2-methyl-5-(diphosphooxymethyl)pyrimidine + ADP [RHEA:19893]

Sub-pathway: thiamine diphosphate from thiamine phosphate
Step 1 of 1: thiamine-phosphate kinase (EC 2.7.4.16). Genes: thiL (FY004_10060, A0A5D4JK38)
  thiamine phosphate + ATP = thiamine diphosphate + ADP [RHEA:15913]

Not placed at a step:
Member: glycine oxidase (EC 1.4.3.19). Genes: thiO (FY004_02120, A0A5D4JLM4)
  glycine + O2 + H2O = glyoxylate + H2O2 + NH4(+) [RHEA:11532]
Member: phosphomethylpyrimidine synthase (EC 4.1.99.17). Genes: thiC (FY004_02950, A0A5D4JL69)
  5-amino-1-(5-phospho-beta-D-ribosyl)imidazole + S-adenosyl-L-methionine = 4-amino-2-methyl-5-(phosphooxymethyl)pyrimidine + CO + 5'-deoxyadenosine + formate + L-methionine + 3 H(+) [RHEA:24840]
Member: thiazole synthase (EC 2.8.1.10). Genes: thiG (FY004_02110, A0A5D4JPB1)
  [ThiS sulfur-carrier protein]-C-terminal-Gly-aminoethanethioate + 2-iminoacetate + 1-deoxy-D-xylulose 5-phosphate = [ThiS sulfur-carrier protein]-C-terminal Gly-Gly + 2-[(2R,5Z)-2-carboxy-4-methylthiazol-5(2H)-ylidene]ethyl phosphate + 2 H2O + H(+) [RHEA:26297]
